Vesicle trafficking > Golgi-ER retrograde trafficking > protein cargo receptor activities > cargo receptor (ERV-A)
Zoysia japonica ssp. nagirizaki, MapMan bin assignment (PLAZA 5.0)

Identifier: 22.2.2.1
Parent bin: Vesicle trafficking > Golgi-ER retrograde trafficking > protein cargo receptor activities

Genes assigned to this bin (2):
- Zjn_sc00058.1.g01070.1.sm.mkhc
- Zjn_sc00002.1.g03260.1.sm.mkhc
